One subsystem of AGORA2 Bacillus licheniformis 5NAP23, a genome-scale metabolic model of Bacillus licheniformis 5NAP23, version 2.01: 11 reactions and 12 genes.

reaction | equation | compartment | EC | gene rule | PMID
D-Fructose 1-Phosphate D-Glyceraldehyde-3-Phosphate-Lyase | D-Fructose 1-phosphate <=> Dihydroxyacetone phosphate + D-Glyceraldehyde | cytosol | 4.1.2.13 | Bacillus_licheniformis_5NAP23__.RAST.CDS.395 | -
Rhamnulose-1-phosphate aldolase | L-Rhamnulose 1-phosphate <=> Dihydroxyacetone phosphate + (S)-lactaldehyde | cytosol | 4.1.2.19 | Bacillus_licheniformis_5NAP23__.RAST.CDS.1372 and Bacillus_licheniformis_5NAP23__.RAST.CDS.1372 | -
Hexokinase (D-Mannose:ATP) | ATP + D-Mannose => ADP + H+ + D-Mannose 6-phosphate | cytosol | 2.7.1.1, 2.7.1.7 | - | -
Mannose-6-Phosphate Isomerase | D-Mannose 6-phosphate <=> D-Fructose 6-phosphate | cytosol | 5.3.1.8 | Bacillus_licheniformis_5NAP23__.RAST.CDS.255 or Bacillus_licheniformis_5NAP23__.RAST.CDS.4398 or Bacillus_licheniformis_5NAP23__.RAST.CDS.3281 | -
mannitol-1-phosphate 5-dehydrogenase | D-Mannitol 1-phosphate + NAD+ <=> D-Fructose 6-phosphate + H+ + NADH | cytosol | 1.1.1.17 | Bacillus_licheniformis_5NAP23__.RAST.CDS.1009 | -
sorbitol-6-phosphate dehydrogenase | NAD+ + D-Sorbitol 6-phosphate <=> D-Fructose 6-phosphate + H+ + NADH | cytosol | 1.1.1.140 | Bacillus_licheniformis_5NAP23__.RAST.CDS.298 | -
Phosphomannomutase | D-Mannose 1-phosphate <=> D-Mannose 6-phosphate | cytosol | 5.4.2.8 | Bacillus_licheniformis_5NAP23__.RAST.CDS.4424 | -
Alpha-galactosidase (EC 3.2.1.22) | H2O + mannotriose (beta-1,4) <=> D-Galactose + Melibiose | cytosol | 3.2.1.22 | Bacillus_licheniformis_5NAP23__.RAST.CDS.4257 | -
rhamnulokinase | ATP + L-Rhamnulose => ADP + H+ + L-Rhamnulose 1-phosphate | cytosol | 2.7.1.5 | Bacillus_licheniformis_5NAP23__.RAST.CDS.1375 | -
xylose isomerase | D-glucose <=> D-Fructose | cytosol | 5.3.1.5 | Bacillus_licheniformis_5NAP23__.RAST.CDS.492 | -
Hexokinase (D-Fructose:ATP) | ATP + D-Fructose => ADP + D-Fructose 6-phosphate + H+ | cytosol | 2.7.1.1, 2.7.1.4 | Bacillus_licheniformis_5NAP23__.RAST.CDS.1409 | -

Subsystem: Fructose and mannose metabolism